One subsystem of EMBL GEMs Corynebacterium caspium DSM 44850, a genome-scale metabolic model of Corynebacterium caspium DSM 44850: 5 reactions and 5 genes.
The model file names no subsystems; reactions are grouped by the subsystem or pathway that their identifiers have in BiGG, VMH, KEGG or MetaCyc, so a group may be only a fragment of its pathway.

- L-Malate + Nicotinamide adenine dinucleotide => CO2 + Nicotinamide adenine dinucleotide - reduced + Pyruvate in the cytosol. Malic enzyme (NAD) (EC 1.1.1.39), encoded by WP_018340862.1.
- L-Malate + Nicotinamide adenine dinucleotide phosphate => CO2 + Nicotinamide adenine dinucleotide phosphate - reduced + Pyruvate in the cytosol. Malic enzyme (NADP) (EC 1.1.1.40), encoded by WP_018340862.1.
- H2O + Diphosphate => H+ + 2 Phosphate in the cytosol. Inorganic diphosphatase (EC 3.6.1.1), encoded by WP_018340829.1 or WP_026209332.1 or WP_083900487.1.
- H2O + Inorganic triphosphate => H+ + Phosphate + Diphosphate in the cytosol. Inorganic triphosphatase (EC 3.6.1.25), encoded by WP_026209332.1.
- ATP + Oxaloacetate => ADP + CO2 + Phosphoenolpyruvate in the cytosol. Phosphoenolpyruvate carboxykinase (EC 4.1.1.49), encoded by WP_018340180.1.

Subsystem: Anaplerotic Reactions